L-methionine biosynthesis via salvage pathway in Roseovarius atlanticus

Class: Amino-acid biosynthesis. Proteins placed by automatic annotation (unreviewed entries).

Sub-pathway: S-methyl-5-thio-alpha-D-ribose 1-phosphate from S-methyl-5'-thioadenosine (phosphorylase route)
Step 1 of 1: S-methyl-5'-thioadenosine phosphorylase (EC 2.4.2.28). Genes: mtnP (XM53_10410, A0A0T5NUU2)
  S-methyl-5'-thioadenosine + phosphate = 5-(methylsulfanyl)-alpha-D-ribose 1-phosphate + adenine [RHEA:11852]
